MapMan bin: Cell cycle organisation > cytokinesis > cell-plate formation > phragmoplastin (DRP1)
Species: Daucus carota
Database: MapMan bin assignment (PLAZA 5.0)
Identifier: 13.4.2.6
Parent bin: Cell cycle organisation > cytokinesis > cell-plate formation

Genes assigned to this bin (7):
DCAR_002678 DCAR_005389 DCAR_006975 DCAR_008303 DCAR_015775 DCAR_025253 DCAR_029523
